Pathway: Atrazine degradation - Shinella zoogloeoides
KEGG pathway szo00791
Organism: Shinella zoogloeoides (Prokaryotes > Bacteria > Alphaproteobacteria > Shinella)
Genes are placed on KEGG's reference pathway by orthology. The organism may not use every step.
Class: Metabolism > Xenobiotics biodegradation and metabolism

Reactions
Hydroxyatrazine => N-Isopropylammelide. Hydroxyatrazine + H2O <=> N-Isopropylammelide + Ethylamine (R05559, EC 3.5.4.43). Catalysed by hydroxydechloroatrazine ethylaminohydrolase: K8M09_20720.
2-Chloro-4-hydroxy-6-amino-1,3,5-triazine => Ammelide. 2-Chloro-4-hydroxy-6-amino-1,3,5-triazine + H2O <=> Ammelide + Hydrochloric acid (R06966, EC 3.5.4.43). Catalysed by hydroxydechloroatrazine ethylaminohydrolase: K8M09_20720.
